ADP-L-glycero-beta-D-manno-heptose biosynthesis in Photorhabdus thracensis

Class: Nucleotide-sugar biosynthesis. Proteins placed by automatic annotation (unreviewed entries).

Sub-pathway: ADP-L-glycero-beta-D-manno-heptose from D-glycero-beta-D-manno-heptose 7-phosphate
Step 1 of 4: D-glycero-beta-D-manno-heptose-7-phosphate kinase (EC 2.7.1.167); D-glycero-beta-D-manno-heptose 1-phosphate adenylyltransferase (EC 2.7.7.70). Genes: hldE (VY86_13565, A0A0F7LQV1)
  D-glycero-beta-D-manno-heptose 7-phosphate + ATP = D-glycero-beta-D-manno-heptose 1,7-bisphosphate + ADP + H(+) [RHEA:27473]
  D-glycero-beta-D-manno-heptose 1-phosphate + ATP + H(+) = ADP-D-glycero-beta-D-manno-heptose + diphosphate [RHEA:27465]
Step 4 of 4: ADP-glyceromanno-heptose 6-epimerase (EC 5.1.3.20). Genes: rfaD (VY86_07750, A0A0F7LN52)
  ADP-D-glycero-beta-D-manno-heptose = ADP-L-glycero-beta-D-manno-heptose [RHEA:17577]
